Organism: Hordeum vulgare

Inferred computationally, by protein orthology, from the curated rice pathway; names of forms and residue numbers follow that pathway's proteins.

Steps:

Step 1: leucodelphinidin+O2+alpha-ketoglutarate->delphinidin+H2O+CO2+succinate
Inputs: leucodelphinidin + O2 + 2OG
Outputs: delphinidin + H2O + CO2 + SUCCA
Compartment: cytosol
Catalysed by: HORVU.MOREX.r3.5HG0509790, dioxygenase activity
Where:
  leucodelphinidin = flavan-3,3',4,4',5,5',7-heptol
  2OG = 2-oxoglutarate(2-)
  SUCCA = succinate(2-)

Participating genes (1): HORVU.MOREX.r3.5HG0509790

These steps make up the pathway: Anthocyanin biosynthesis (delphinidin 3-O-glucoside)
Plant Reactome R-HVU-1119514; GO: anthocyanin-containing compound metabolic process (GO:0046283)

Part of: Secondary metabolism